Protein homeostasis > ubiquitin-proteasome system > ubiquitin-fold protein conjugation > Cullin-based ubiquitylation complexes > CUL4-DDB1 E3 ubiquitin ligase complexes > substrate adaptor activities > COP1-SPA substrate adaptor subcomplex > component COP1
Musa acuminata, MapMan bin assignment (PLAZA 5.0)

Identifier: 19.2.2.8.3.4.4.1
Parent bin: Protein homeostasis > ubiquitin-proteasome system > ubiquitin-fold protein conjugation > Cullin-based ubiquitylation complexes > CUL4-DDB1 E3 ubiquitin ligase complexes > substrate adaptor activities > COP1-SPA substrate adaptor subcomplex

Genes assigned to this bin (2):
- Ma08_g18080
- Ma03_g20940
